δ-carotene biosynthesis

Organism: Zea mays Ms71
Source: MaizeGDB_E2P2_Ms71 E2P2 pathway table (computationally predicted pathway/genome database)

Reaction steps:
1. all-trans-lycopene => δ-carotene (EC 5.5.1.18; RXN1F-147)
   enzyme: lycopene epsilon-cyclase, encoded by Zm00035ab370700

Genes (1): Zm00035ab370700

Identifier: PWY-5946
Pathway class: C40 Carotenoid Biosynthesis
Linked pathways: all-trans-lycopene -> trans-lycopene biosynthesis II (oxygenic phototrophs and green sulfur bacteria)
Evidence in the reference record: curator inference

Summary (from the reference record of this pathway):
General information: Carotenoids with cyclic ends are integral constituents of plants, algae and cyanobacteria photosynthetic reaction centers. Animals, including humans, cannot synthesize carotenoids, although they are an essential source of retinoids and vitamin A. These isoprenoids pigments are lipid-soluble and are involved in a variety of functions including: protection against photooxidative stress through energy-dissipation of excess light absorbed by the antenna pigments; light-harvest for photosynthesis; the prominent lutein, as well as zeaxanthin, are involved in the reduction of cataract and macular degeneration; others are exploited as coloring agents in flowers and fruits to attract pollinators (and in industry as food colorant) and agents of seed dispersal; finally they are precursors for the plant growth hormone abscisic acid and vitamin A (for a succinct review of the applications of carotenoids, see [PMID 15012246]). Carotenoids are C40 isoprenoids which consist of eight isoprene units and can be divided in two major groups: carotene and xanthophylls. Carotenes are linear or cyclized hydrocarbons such as lycopene, α-carotene and β-carotene. Xanthophylls are oxygenated derivatives (epoxy, keto or hydroxyl groups) of carotenes; for example: lutein, zeaxanthin. The carotenoid composition varies from species to species; the concentration and composition of xanthophylls are affected by light intensity and the accumulation of specific carotenoids in fruit and flower chromoplasts is a highly, developmentally regulated process [PMID 12232210, 8485401]. Important carotenoids variations are observed during fruit ripening (for review, see [PMID 10205893]). Higher plant chloroplasts typically accumulate lutein, β-carotene, violaxanthin and neoxanthin in the thylakoid membrane-bound photosystems [PMID 1885603]. β-Carotene is generally found in the reaction center where it plays a critical photoprotective role by quenching triplet chlorophyll and singlet oxygen, and can undergo rapid degradation during photooxidation. Adjacent to the reaction centers, in the core complex proteins, β-carotene and lutein can be found [PMID 1885603, 8444169]. Finally, the surrounding antenna complexes contain xanthophylls (lutein, violaxanthin and neoxanthin) [PMID 1885603, 8444169]. In the chromoplasts of ripening fruits and flower petals, and in the chloroplasts of senescing leaves, the carotenoids are found in membranes or in oil bodies or other structures within the stroma. This pathway: An important branch-point in the biosynthesis of carotenoids lies in the cyclization of the linear, pink all-trans-lycopene into carotenes with all-β-, all-ε- or mixed β and ε rings. The cyclization reactions are catalyzed by lycopene β- or ε-cyclases. These cyclases all share a conserved amino acid sequence signature and bind dinucleotides such as FAD and NADP [PMID 8837512], but otherwise share little resemblance. A single cyclization reaction by lycopene ε-cyclase results in the formation of δ-carotene. A second cyclization is performed by lycopene β-cyclase, generating α-carotene. A second cyclization by lycopene ε-cyclase is unlikely, as the ε-cyclase does not seem to be able to add a second ε ring to the monocyclic δ-carotene [PMID 8837512]. It has been postulated that the regulation of ε-cyclase, possibly through control of gene expression, determines xanthophylls composition in leaves and other plant tissues, since its products (δ-carotene) is destined to the α-carotene branch [PMID 10205893].
